Organism: Boechera stricta
Source: PlantRegMap
Method: promoter motif matches that lie in conserved elements or pass the FunTFBS conservation filter

Targets with a functional binding site (FunTFBS) (379):
Bostr.6864s0169, Bostr.19424s0848, Bostr.7867s1123, Bostr.6864s0115, Bostr.0568s0467, Bostr.13158s0241, Bostr.6864s0128, Bostr.30275s0023, Bostr.13158s0282, Bostr.28243s0063, Bostr.7867s0792, Bostr.27895s0144, Bostr.19424s0776, Bostr.18351s0034, Bostr.10273s0171, Bostr.5325s0114, Bostr.6192s0013, Bostr.23794s0499, Bostr.10040s0213, Bostr.13208s0005, Bostr.0568s0230, Bostr.2392s0019, Bostr.13129s0404, Bostr.20903s0009, Bostr.7200s0143,
Bostr.13208s0009, Bostr.7867s1299, Bostr.26326s0063, Bostr.0568s0343, Bostr.20903s0188, Bostr.7128s0231, Bostr.20129s0296, Bostr.26833s0427, Bostr.15774s0166, Bostr.13671s0408, Bostr.13129s0403, Bostr.23794s0218, Bostr.7128s0270, Bostr.24513s0174, Bostr.2570s0188, Bostr.29827s0198, Bostr.25993s0144, Bostr.25463s0156, Bostr.8819s0099, Bostr.19424s0788, Bostr.13175s0031, Bostr.6251s0051, Bostr.13158s0161, Bostr.20055s0096, Bostr.27991s0145,
Bostr.23794s0251, Bostr.24513s0179, Bostr.2128s0123, Bostr.5325s0113, Bostr.3640s0056, Bostr.4824s0046, Bostr.15697s0260, Bostr.7867s0647, Bostr.7867s0232, Bostr.18473s0168, Bostr.13129s0440, Bostr.13129s0497, Bostr.25993s0289, Bostr.23794s0352, Bostr.13129s0172, Bostr.0124s0172, Bostr.10273s0424, Bostr.25993s0145, Bostr.10273s0118, Bostr.26833s0499, Bostr.3148s0011, Bostr.25219s0511, Bostr.23794s0116, Bostr.6864s0018, Bostr.19427s0008,
Bostr.7128s0461, Bostr.18351s0196, Bostr.2199s0010, Bostr.26675s0004, Bostr.3148s0132, Bostr.22252s0198, Bostr.29246s0010, Bostr.13671s0387, Bostr.22252s0305, Bostr.13129s0100, Bostr.6251s0120, Bostr.3148s0139, Bostr.19424s0200, Bostr.20910s0012, Bostr.22157s0027, Bostr.25219s0276, Bostr.7867s1519, Bostr.1040s0058, Bostr.19424s0139, Bostr.23794s0360, Bostr.20129s0535, Bostr.3288s0184, Bostr.0568s0270, Bostr.25993s0506, Bostr.10040s0212,
Bostr.20505s0027, Bostr.6758s0017, Bostr.26527s0296, Bostr.19424s0537, Bostr.25993s0306, Bostr.10273s0462, Bostr.9345s0019, Bostr.24513s0031, Bostr.26675s0405, Bostr.19046s0016, Bostr.0568s0231, Bostr.26675s0210, Bostr.26833s0553, Bostr.5022s0108, Bostr.25219s0245, Bostr.2570s0175, Bostr.10273s0431, Bostr.11793s0004, Bostr.20129s0195, Bostr.6864s0229, Bostr.25219s0117, Bostr.13129s0363, Bostr.22252s0103, Bostr.7867s0490, Bostr.30275s0321,
Bostr.7128s0153, Bostr.2618s0027, Bostr.25993s0461, Bostr.25542s0161, Bostr.18351s0437, Bostr.13671s0174, Bostr.12302s0164, Bostr.22157s0063, Bostr.26527s0278, Bostr.25219s0336, Bostr.2570s0067, Bostr.25219s0337, Bostr.23794s0239, Bostr.0568s0051, Bostr.12863s0002, Bostr.20129s0191, Bostr.5022s0057, Bostr.7128s0552, Bostr.24513s0224, Bostr.23794s0206, Bostr.20332s0005, Bostr.26527s0118, Bostr.0697s0133, Bostr.2392s0060, Bostr.15697s0218,
Bostr.20129s0536, Bostr.2570s0028, Bostr.28243s0005, Bostr.20129s0495, Bostr.10040s0308, Bostr.29344s0006, Bostr.26833s0141, Bostr.0556s0414, Bostr.18473s0385, Bostr.12659s0125, Bostr.26675s0193, Bostr.26833s0015, Bostr.26833s0737, Bostr.10273s0360, Bostr.18351s0195, Bostr.13671s0120, Bostr.20903s0106, Bostr.26833s0712, Bostr.25219s0509, Bostr.30275s0406, Bostr.30057s0082, Bostr.13129s0055, Bostr.7128s0015, Bostr.7128s0368, Bostr.25219s0417,
Bostr.0568s0451, Bostr.18351s0027, Bostr.20505s0015, Bostr.25219s0459, Bostr.13129s0173, Bostr.5325s0043, Bostr.7867s0956, Bostr.15654s0097, Bostr.5325s0021, Bostr.0568s0144, Bostr.2983s0048, Bostr.2983s0034, Bostr.22252s0274, Bostr.1460s0029, Bostr.13083s0066, Bostr.7867s1351, Bostr.12659s0109, Bostr.25993s0159, Bostr.6864s0031, Bostr.2570s0095, Bostr.0556s0091, Bostr.1460s0056, Bostr.21942s0016, Bostr.5325s0111, Bostr.7128s0217,
Bostr.26833s0428, Bostr.12302s0159, Bostr.20129s0182, Bostr.26833s0974, Bostr.19424s0957, Bostr.15697s0382, Bostr.15654s0012, Bostr.6192s0010, Bostr.27895s0151, Bostr.10273s0323, Bostr.26675s0122, Bostr.7903s0145, Bostr.7867s1393, Bostr.19424s0105, Bostr.12659s0219, Bostr.7867s0571, Bostr.1774s0016, Bostr.19424s1076, Bostr.5022s0153, Bostr.1460s0021, Bostr.12659s0373, Bostr.26527s0263, Bostr.13175s0015, Bostr.3288s0039, Bostr.2570s0147,
Bostr.19424s0450, Bostr.2128s0016, Bostr.30275s0322, Bostr.23794s0531, Bostr.20903s0065, Bostr.0556s0415, Bostr.13129s0154, Bostr.23794s0125, Bostr.29044s0055, Bostr.22252s0189, Bostr.19424s0255, Bostr.13158s0087, Bostr.13671s0349, Bostr.7867s1464, Bostr.2128s0056, Bostr.19046s0035, Bostr.2902s0118, Bostr.25219s0303, Bostr.0597s0176, Bostr.26675s0042, Bostr.7867s1261, Bostr.18351s0073, Bostr.24399s0014, Bostr.23794s0557, Bostr.20903s0101,
Bostr.10273s0163, Bostr.11793s0030, Bostr.19424s0162, Bostr.22252s0109, Bostr.5022s0058, Bostr.3288s0169, Bostr.7128s0463, Bostr.13129s0419, Bostr.18473s0104, Bostr.0556s0197, Bostr.28625s0320, Bostr.7365s0015, Bostr.19424s0991, Bostr.25219s0510, Bostr.2902s0028, Bostr.8819s0098, Bostr.15654s0011, Bostr.19424s0990, Bostr.7128s0021, Bostr.18351s0269, Bostr.7867s1259, Bostr.29827s0216, Bostr.4824s0058, Bostr.7867s1108, Bostr.22252s0104,
Bostr.13175s0096, Bostr.10273s0152, Bostr.3640s0040, Bostr.20055s0043, Bostr.26675s0124, Bostr.0556s0328, Bostr.2902s0257, Bostr.13404s0004, Bostr.7867s1260, Bostr.25219s0078, Bostr.26833s0650, Bostr.6864s0138, Bostr.3288s0168, Bostr.25463s0112, Bostr.23997s0023, Bostr.7128s0164, Bostr.30275s0104, Bostr.7128s0024, Bostr.7128s0025, Bostr.26833s0891, Bostr.26833s0649, Bostr.26527s0045, Bostr.3288s0082, Bostr.5763s0031, Bostr.15774s0157,
Bostr.18351s0276, Bostr.26833s0951, Bostr.7867s1122, Bostr.25542s0007, Bostr.12659s0374, Bostr.9686s0009, Bostr.26527s0374, Bostr.19424s0478, Bostr.14547s0001, Bostr.20903s0010, Bostr.20129s0390, Bostr.6251s0103, Bostr.26833s0088, Bostr.12659s0127, Bostr.15774s0069, Bostr.29827s0268, Bostr.13175s0035, Bostr.28243s0014, Bostr.5022s0107, Bostr.15654s0005, Bostr.10040s0205, Bostr.23794s0353, Bostr.7867s0393, Bostr.25542s0200, Bostr.2128s0166,
Bostr.25463s0192, Bostr.12659s0010, Bostr.7903s0094, Bostr.0568s0196, Bostr.13129s0343, Bostr.26959s0320, Bostr.7128s0406, Bostr.23794s0024, Bostr.25993s0030, Bostr.26675s0035, Bostr.15774s0271, Bostr.12722s0036, Bostr.7903s0159, Bostr.2618s0041, Bostr.18351s0333, Bostr.30057s0045, Bostr.20129s0531, Bostr.26833s0260, Bostr.19424s0905, Bostr.7867s0973, Bostr.6864s0184, Bostr.0556s0668, Bostr.15697s0398, Bostr.13129s0482, Bostr.24513s0112,
Bostr.2902s0200, Bostr.20055s0037, Bostr.26527s0373, Bostr.1460s0194, Bostr.23997s0022, Bostr.13129s0362, Bostr.10040s0028, Bostr.13671s0071, Bostr.26527s0068, Bostr.25219s0269, Bostr.12659s0287, Bostr.12302s0141, Bostr.5325s0128, Bostr.15774s0167, Bostr.0597s0103, Bostr.20505s0016, Bostr.26527s0205, Bostr.2570s0258, Bostr.25542s0210, Bostr.19424s1077, Bostr.10273s0400, Bostr.23794s0422, Bostr.3148s0124, Bostr.23794s0330, Bostr.7867s0941,
Bostr.15697s0469, Bostr.13175s0014, Bostr.10064s0067, Bostr.17775s0029

Targets with a motif in a conserved element (967):
Bostr.0124s0038, Bostr.0124s0066, Bostr.0124s0085, Bostr.0124s0086, Bostr.0124s0126, Bostr.0124s0138, Bostr.0124s0179, Bostr.0124s0181, Bostr.0556s0008, Bostr.0556s0066, Bostr.0556s0067, Bostr.0556s0078, Bostr.0556s0079, Bostr.0556s0080, Bostr.0556s0114, Bostr.0556s0115, Bostr.0556s0118, Bostr.0556s0119, Bostr.0556s0139, Bostr.0556s0161, Bostr.0556s0182, Bostr.0556s0183, Bostr.0556s0258, Bostr.0556s0313, Bostr.0556s0314,
Bostr.0556s0317, Bostr.0556s0331, Bostr.0556s0367, Bostr.0556s0392, Bostr.0556s0457, Bostr.0556s0478, Bostr.0556s0585, Bostr.0556s0611, Bostr.0556s0682, Bostr.0556s0705, Bostr.0556s0718, Bostr.0556s0742, Bostr.0556s0780, Bostr.0568s0003, Bostr.0568s0015, Bostr.0568s0024, Bostr.0568s0035, Bostr.0568s0063, Bostr.0568s0066, Bostr.0568s0068, Bostr.0568s0124, Bostr.0568s0139, Bostr.0568s0147, Bostr.0568s0149, Bostr.0568s0154,
Bostr.0568s0162, Bostr.0568s0168, Bostr.0568s0182, Bostr.0568s0183, Bostr.0568s0187, Bostr.0568s0250, Bostr.0568s0254, Bostr.0568s0260, Bostr.0568s0265, Bostr.0568s0267, Bostr.0568s0274, Bostr.0568s0322, Bostr.0568s0333, Bostr.0568s0338, Bostr.0568s0356, Bostr.0568s0383, Bostr.0568s0397, Bostr.0568s0454, Bostr.0568s0470, Bostr.0568s0473, Bostr.0568s0501, Bostr.0568s0509, Bostr.0568s0510, Bostr.0568s0513, Bostr.0568s0521,
Bostr.0568s0526, Bostr.0568s0531, Bostr.0568s0541, Bostr.0597s0077, Bostr.0597s0100, Bostr.0597s0122, Bostr.0597s0133, Bostr.0597s0171, Bostr.0597s0175, Bostr.0697s0021, Bostr.0697s0022, Bostr.0697s0038, Bostr.0697s0059, Bostr.0697s0062, Bostr.0697s0077, Bostr.0899s0002, Bostr.10040s0029, Bostr.10040s0100, Bostr.10040s0101, Bostr.10040s0104, Bostr.10040s0196, Bostr.10040s0233, Bostr.10040s0241, Bostr.10040s0299, Bostr.10058s0037,
Bostr.10064s0057, Bostr.10199s0077, Bostr.10199s0086, Bostr.10199s0118, Bostr.10199s0157, Bostr.10273s0046, Bostr.10273s0050, Bostr.10273s0071, Bostr.10273s0084, Bostr.10273s0097, Bostr.10273s0105, Bostr.10273s0106, Bostr.10273s0173, Bostr.10273s0178, Bostr.10273s0179, Bostr.10273s0215, Bostr.10273s0216, Bostr.10273s0218, Bostr.10273s0320, Bostr.10273s0343, Bostr.10273s0459, Bostr.10273s0469, Bostr.10273s0476, Bostr.10273s0479, Bostr.1040s0061,
Bostr.10689s0008, Bostr.10689s0042, Bostr.10689s0052, Bostr.10689s0061, Bostr.10689s0064, Bostr.11568s0007, Bostr.11793s0022, Bostr.11793s0023, Bostr.11793s0036, Bostr.11793s0037, Bostr.11793s0043, Bostr.11793s0046, Bostr.11793s0050, Bostr.11793s0051, Bostr.11793s0103, Bostr.12302s0098, Bostr.12302s0102, Bostr.12302s0104, Bostr.12302s0129, Bostr.12659s0002, Bostr.12659s0006, Bostr.12659s0020, Bostr.12659s0021, Bostr.12659s0028, Bostr.12659s0029,
Bostr.12659s0034, Bostr.12659s0083, Bostr.12659s0100, Bostr.12659s0161, Bostr.12659s0202, Bostr.12659s0212, Bostr.12659s0222, Bostr.12659s0284, Bostr.12659s0295, Bostr.12659s0312, Bostr.12659s0348, Bostr.12659s0385, Bostr.12659s0421, Bostr.12659s0422, Bostr.12722s0011, Bostr.12722s0030, Bostr.13083s0047, Bostr.13129s0062, Bostr.13129s0115, Bostr.13129s0117, Bostr.13129s0128, Bostr.13129s0143, Bostr.13129s0148, Bostr.13129s0155, Bostr.13129s0161,
Bostr.13129s0250, Bostr.13129s0255, Bostr.13129s0269, Bostr.13129s0274, Bostr.13129s0405, Bostr.13129s0414, Bostr.13129s0418, Bostr.13129s0472, Bostr.13129s0483, Bostr.13129s0490, Bostr.13158s0066, Bostr.13158s0073, Bostr.13158s0095, Bostr.13158s0096, Bostr.13158s0106, Bostr.13158s0118, Bostr.13158s0140, Bostr.13158s0182, Bostr.13158s0217, Bostr.13158s0240, Bostr.13158s0294, Bostr.13158s0297, Bostr.13158s0315, Bostr.13158s0319, Bostr.13158s0353,
Bostr.13158s0354, Bostr.13158s0359, Bostr.13175s0016, Bostr.13175s0033, Bostr.13175s0034, Bostr.13175s0055, Bostr.13175s0100, Bostr.13208s0030, Bostr.13208s0046, Bostr.13208s0047, Bostr.13671s0030, Bostr.13671s0048, Bostr.13671s0050, Bostr.13671s0052, Bostr.13671s0055, Bostr.13671s0078, Bostr.13671s0108, Bostr.13671s0208, Bostr.13671s0244, Bostr.13671s0257, Bostr.13671s0291, Bostr.13671s0370, Bostr.13671s0446, Bostr.13671s0465, Bostr.13671s0489,
Bostr.14419s0037, Bostr.14419s0057, Bostr.14419s0061, Bostr.14419s0062, Bostr.14419s0068, Bostr.14419s0069, Bostr.14547s0016, Bostr.1460s0022, Bostr.1460s0031, Bostr.1460s0113, Bostr.1460s0135, Bostr.1460s0156, Bostr.1460s0188, Bostr.1460s0189, Bostr.1460s0192, Bostr.14881s0003, Bostr.15697s0021, Bostr.15697s0051, Bostr.15697s0057, Bostr.15697s0072, Bostr.15697s0085, Bostr.15697s0088, Bostr.15697s0107, Bostr.15697s0115, Bostr.15697s0157,
Bostr.15697s0162, Bostr.15697s0174, Bostr.15697s0175, Bostr.15697s0176, Bostr.15697s0199, Bostr.15697s0216, Bostr.15697s0236, Bostr.15697s0254, Bostr.15697s0288, Bostr.15697s0345, Bostr.15697s0367, Bostr.15697s0424, Bostr.15697s0432, Bostr.15697s0451, Bostr.15697s0455, Bostr.15774s0007, Bostr.15774s0039, Bostr.15774s0059, Bostr.15774s0102, Bostr.15774s0114, Bostr.15774s0223, Bostr.15774s0245, Bostr.15774s0256, Bostr.15774s0275, Bostr.15774s0347,
Bostr.16335s0049, Bostr.16335s0080, Bostr.16335s0085, Bostr.18351s0012, Bostr.18351s0061, Bostr.18351s0074, Bostr.18351s0188, Bostr.18351s0203, Bostr.18351s0255, Bostr.18351s0259, Bostr.18351s0260, Bostr.18351s0311, Bostr.18351s0312, Bostr.18351s0379, Bostr.18351s0422, Bostr.18351s0423, Bostr.18351s0429, Bostr.18351s0430, Bostr.18351s0431, Bostr.18473s0032, Bostr.18473s0046, Bostr.18473s0090, Bostr.18473s0101, Bostr.18473s0109, Bostr.18473s0114,
Bostr.18473s0142, Bostr.18473s0180, Bostr.18473s0194, Bostr.18473s0195, Bostr.18473s0228, Bostr.18473s0234, Bostr.18473s0284, Bostr.18473s0319, Bostr.18473s0347, Bostr.18473s0348, Bostr.18473s0362, Bostr.19046s0026, Bostr.19046s0078, Bostr.19424s0023, Bostr.19424s0037, Bostr.19424s0059, Bostr.19424s0120, Bostr.19424s0134, Bostr.19424s0228, Bostr.19424s0279, Bostr.19424s0360, Bostr.19424s0361, Bostr.19424s0363, Bostr.19424s0387, Bostr.19424s0399,
Bostr.19424s0451, Bostr.19424s0526, Bostr.19424s0534, Bostr.19424s0563, Bostr.19424s0567, Bostr.19424s0598, Bostr.19424s0658, Bostr.19424s0670, Bostr.19424s0677, Bostr.19424s0705, Bostr.19424s0725, Bostr.19424s0740, Bostr.19424s0752, Bostr.19424s0778, Bostr.19424s0789, Bostr.19424s0796, Bostr.19424s0808, Bostr.19424s0820, Bostr.19424s0821, Bostr.19424s0842, Bostr.19424s0851, Bostr.19424s0902, Bostr.19424s0903, Bostr.19424s0908, Bostr.19424s0917,
Bostr.19424s1002, Bostr.19424s1012, Bostr.19424s1013, Bostr.19424s1091, Bostr.19424s1099, Bostr.19424s1103, Bostr.19424s1121, Bostr.19424s1131, Bostr.20055s0019, Bostr.20055s0040, Bostr.20055s0075, Bostr.20055s0076, Bostr.20129s0037, Bostr.20129s0044, Bostr.20129s0057, Bostr.20129s0090, Bostr.20129s0120, Bostr.20129s0152, Bostr.20129s0158, Bostr.20129s0160, Bostr.20129s0184, Bostr.20129s0230, Bostr.20129s0341, Bostr.20129s0431, Bostr.20129s0445,
Bostr.20129s0458, Bostr.20129s0538, Bostr.20129s0541, Bostr.2021s0109, Bostr.2021s0123, Bostr.2021s0132, Bostr.20505s0042, Bostr.20505s0056, Bostr.20505s0070, Bostr.20505s0075, Bostr.20505s0080, Bostr.20505s0105, Bostr.20505s0107, Bostr.20505s0140, Bostr.20505s0141, Bostr.20505s0175, Bostr.20505s0178, Bostr.20903s0005, Bostr.20903s0053, Bostr.20903s0062, Bostr.20903s0103, Bostr.20903s0141, Bostr.20903s0166, Bostr.20903s0168, Bostr.20910s0009,
Bostr.20910s0015, Bostr.2128s0084, Bostr.2128s0101, Bostr.2128s0127, Bostr.2128s0171, Bostr.21554s0008, Bostr.2199s0002, Bostr.2199s0015, Bostr.22157s0008, Bostr.22157s0009, Bostr.22157s0050, Bostr.22157s0106, Bostr.22157s0142, Bostr.22157s0152, Bostr.22252s0058, Bostr.22252s0107, Bostr.22252s0108, Bostr.22252s0112, Bostr.22252s0119, Bostr.22252s0127, Bostr.22252s0131, Bostr.22252s0134, Bostr.22252s0164, Bostr.22252s0173, Bostr.22252s0188,
Bostr.22252s0210, Bostr.22252s0251, Bostr.22252s0259, Bostr.22252s0264, Bostr.22252s0265, Bostr.22252s0278, Bostr.22252s0279, Bostr.22252s0302, Bostr.22252s0321, Bostr.22252s0328, Bostr.22252s0329, Bostr.22252s0342, Bostr.22252s0348, Bostr.22495s0006, Bostr.23794s0058, Bostr.23794s0064, Bostr.23794s0072, Bostr.23794s0100, Bostr.23794s0102, Bostr.23794s0162, Bostr.23794s0167, Bostr.23794s0170, Bostr.23794s0202, Bostr.23794s0203, Bostr.23794s0241,
Bostr.23794s0266, Bostr.23794s0303, Bostr.23794s0357, Bostr.23794s0365, Bostr.23794s0366, Bostr.23794s0464, Bostr.23794s0465, Bostr.23794s0466, Bostr.23794s0474, Bostr.23794s0476, Bostr.23794s0502, Bostr.23794s0521, Bostr.23794s0525, Bostr.23794s0526, Bostr.23794s0568, Bostr.23794s0577, Bostr.23794s0597, Bostr.23794s0598, Bostr.23794s0607, Bostr.23794s0608, Bostr.23794s0632, Bostr.23794s0667, Bostr.23794s0708, Bostr.23794s0733, Bostr.23794s0784,
Bostr.23794s0856, Bostr.23794s0857, Bostr.2392s0041, Bostr.23997s0007, Bostr.23997s0009, Bostr.24399s0036, Bostr.24513s0056, Bostr.24513s0067, Bostr.24513s0069, Bostr.24513s0078, Bostr.24513s0128, Bostr.24513s0138, Bostr.24513s0153, Bostr.24513s0217, Bostr.24561s0001, Bostr.25219s0003, Bostr.25219s0026, Bostr.25219s0040, Bostr.25219s0113, Bostr.25219s0168, Bostr.25219s0262, Bostr.25219s0265, Bostr.25219s0299, Bostr.25219s0310, Bostr.25219s0311,
Bostr.25219s0334, Bostr.25219s0360, Bostr.25219s0388, Bostr.25219s0393, Bostr.25219s0394, Bostr.25219s0395, Bostr.25219s0422, Bostr.25219s0487, Bostr.25219s0544, Bostr.25219s0545, Bostr.25219s0555, Bostr.25219s0556, Bostr.25463s0081, Bostr.25463s0102, Bostr.25463s0145, Bostr.25463s0199, Bostr.25463s0212, Bostr.25463s0214, Bostr.25463s0225, Bostr.25463s0233, Bostr.25463s0239, Bostr.25463s0247, Bostr.25463s0266, Bostr.25463s0281, Bostr.25463s0283,
Bostr.25463s0353, Bostr.25463s0354, Bostr.25542s0003, Bostr.25542s0005, Bostr.25542s0018, Bostr.25542s0030, Bostr.25542s0035, Bostr.25542s0036, Bostr.25542s0100, Bostr.25542s0123, Bostr.25542s0160, Bostr.25570s0009, Bostr.2570s0005, Bostr.2570s0009, Bostr.2570s0036, Bostr.2570s0123, Bostr.2570s0159, Bostr.2570s0173, Bostr.2570s0184, Bostr.2570s0206, Bostr.2570s0241, Bostr.2570s0244, Bostr.2570s0249, Bostr.2570s0268, Bostr.25993s0024,
Bostr.25993s0036, Bostr.25993s0055, Bostr.25993s0060, Bostr.25993s0077, Bostr.25993s0087, Bostr.25993s0116, Bostr.25993s0154, Bostr.25993s0174, Bostr.25993s0181, Bostr.25993s0223, Bostr.25993s0224, Bostr.25993s0230, Bostr.25993s0233, Bostr.25993s0243, Bostr.25993s0249, Bostr.25993s0254, Bostr.25993s0274, Bostr.25993s0275, Bostr.25993s0293, Bostr.25993s0312, Bostr.25993s0318, Bostr.25993s0321, Bostr.25993s0337, Bostr.25993s0366, Bostr.25993s0367,
Bostr.25993s0371, Bostr.25993s0372, Bostr.25993s0443, Bostr.25993s0444, Bostr.25993s0551, Bostr.2618s0006, Bostr.26326s0073, Bostr.26326s0094, Bostr.26326s0104, Bostr.26527s0081, Bostr.26527s0083, Bostr.26527s0108, Bostr.26527s0109, Bostr.26527s0131, Bostr.26527s0192, Bostr.26527s0243, Bostr.26527s0277, Bostr.26527s0307, Bostr.26527s0336, Bostr.26527s0353, Bostr.26527s0363, Bostr.26527s0391, Bostr.26527s0442, Bostr.26527s0471, Bostr.26675s0037,
Bostr.26675s0132, Bostr.26675s0154, Bostr.26675s0172, Bostr.26675s0208, Bostr.26675s0212, Bostr.26675s0217, Bostr.26675s0263, Bostr.26675s0333, Bostr.26675s0338, Bostr.26675s0346, Bostr.26675s0384, Bostr.26675s0387, Bostr.26675s0436, Bostr.26689s0001, Bostr.26833s0005, Bostr.26833s0033, Bostr.26833s0058, Bostr.26833s0059, Bostr.26833s0072, Bostr.26833s0105, Bostr.26833s0153, Bostr.26833s0154, Bostr.26833s0171, Bostr.26833s0174, Bostr.26833s0180,
Bostr.26833s0191, Bostr.26833s0243, Bostr.26833s0282, Bostr.26833s0304, Bostr.26833s0338, Bostr.26833s0353, Bostr.26833s0399, Bostr.26833s0406, Bostr.26833s0473, Bostr.26833s0498, Bostr.26833s0509, Bostr.26833s0526, Bostr.26833s0587, Bostr.26833s0658, Bostr.26833s0677, Bostr.26833s0697, Bostr.26833s0707, Bostr.26833s0736, Bostr.26833s0833, Bostr.26833s0853, Bostr.26833s0864, Bostr.26833s0872, Bostr.26833s0902, Bostr.26833s0955, Bostr.26959s0005,
Bostr.26959s0011, Bostr.26959s0081, Bostr.26959s0173, Bostr.26959s0231, Bostr.26959s0232, Bostr.26959s0383, Bostr.26959s0404, Bostr.27895s0026, Bostr.27895s0057, Bostr.27895s0074, Bostr.27895s0125, Bostr.27895s0129, Bostr.27991s0028, Bostr.27991s0029, Bostr.27991s0078, Bostr.27991s0136, Bostr.27991s0216, Bostr.28243s0022, Bostr.28625s0002, Bostr.28625s0032, Bostr.28625s0108, Bostr.28625s0149, Bostr.28625s0178, Bostr.28625s0179, Bostr.28625s0188,
Bostr.28625s0190, Bostr.28625s0215, Bostr.28625s0231, Bostr.28625s0292, Bostr.28625s0293, Bostr.28625s0295, Bostr.28794s0002, Bostr.2902s0034, Bostr.2902s0104, Bostr.2902s0119, Bostr.2902s0120, Bostr.2902s0144, Bostr.2902s0162, Bostr.2902s0165, Bostr.2902s0184, Bostr.2902s0218, Bostr.2902s0285, Bostr.2902s0286, Bostr.2902s0364, Bostr.2902s0366, Bostr.2902s0367, Bostr.2902s0372, Bostr.29044s0040, Bostr.29044s0110, Bostr.29044s0111,
Bostr.29223s0039, Bostr.29223s0041, Bostr.29223s0047, Bostr.29223s0056, Bostr.29223s0112, Bostr.29223s0123, Bostr.29223s0136, Bostr.29223s0145, Bostr.29246s0042, Bostr.29514s0002, Bostr.29514s0047, Bostr.29827s0051, Bostr.29827s0055, Bostr.29827s0058, Bostr.29827s0078, Bostr.29827s0082, Bostr.29827s0122, Bostr.29827s0221, Bostr.29827s0274, Bostr.2983s0049, Bostr.2983s0080, Bostr.2983s0081, Bostr.2983s0082, Bostr.2983s0109, Bostr.2983s0110,
Bostr.2983s0170, Bostr.2983s0172, Bostr.2983s0181, Bostr.2983s0184, Bostr.2983s0185, Bostr.2983s0205, Bostr.30275s0022, Bostr.30275s0119, Bostr.30275s0127, Bostr.30275s0147, Bostr.30275s0155, Bostr.30275s0162, Bostr.30275s0165, Bostr.30275s0169, Bostr.30275s0185, Bostr.30275s0195, Bostr.30275s0214, Bostr.30275s0215, Bostr.30275s0239, Bostr.30275s0240, Bostr.30275s0335, Bostr.30275s0351, Bostr.30275s0416, Bostr.30275s0470, Bostr.30275s0471,
Bostr.30275s0475, Bostr.3148s0023, Bostr.3148s0035, Bostr.3148s0056, Bostr.3148s0086, Bostr.3148s0125, Bostr.3148s0142, Bostr.3148s0166, Bostr.3148s0267, Bostr.3148s0269, Bostr.3288s0025, Bostr.3288s0034, Bostr.3288s0036, Bostr.3288s0053, Bostr.3288s0058, Bostr.3288s0094, Bostr.3288s0102, Bostr.3288s0175, Bostr.3288s0214, Bostr.3359s0020, Bostr.3359s0030, Bostr.3359s0042, Bostr.3359s0046, Bostr.3359s0095, Bostr.3359s0096,
Bostr.3359s0133, Bostr.3359s0134, Bostr.3359s0135, Bostr.3359s0147, Bostr.3640s0003, Bostr.3640s0004, Bostr.3640s0014, Bostr.3640s0015, Bostr.3640s0093, Bostr.3640s0100, Bostr.3640s0113, Bostr.3640s0143, Bostr.3751s0003, Bostr.3877s0034, Bostr.3877s0035, Bostr.3877s0058, Bostr.3877s0063, Bostr.4824s0002, Bostr.4824s0041, Bostr.4824s0045, Bostr.4824s0062, Bostr.4824s0069, Bostr.4824s0071, Bostr.4825s0007, Bostr.4825s0015,
Bostr.5022s0010, Bostr.5022s0019, Bostr.5022s0138, Bostr.5022s0151, Bostr.5022s0159, Bostr.5325s0034, Bostr.5325s0142, Bostr.5325s0143, Bostr.5325s0145, Bostr.5763s0013, Bostr.5763s0014, Bostr.5763s0019, Bostr.5763s0055, Bostr.5763s0067, Bostr.6251s0013, Bostr.6251s0057, Bostr.6251s0060, Bostr.6251s0062, Bostr.6251s0111, Bostr.6758s0002, Bostr.6758s0024, Bostr.6758s0034, Bostr.6758s0075, Bostr.6769s0006, Bostr.6864s0006,
Bostr.6864s0036, Bostr.6864s0047, Bostr.6864s0048, Bostr.6864s0131, Bostr.6864s0158, Bostr.6864s0165, Bostr.6864s0232, Bostr.6864s0267, Bostr.7128s0016, Bostr.7128s0034, Bostr.7128s0061, Bostr.7128s0067, Bostr.7128s0074, Bostr.7128s0130, Bostr.7128s0138, Bostr.7128s0184, Bostr.7128s0240, Bostr.7128s0252, Bostr.7128s0258, Bostr.7128s0282, Bostr.7128s0287, Bostr.7128s0362, Bostr.7128s0376, Bostr.7128s0393, Bostr.7128s0409,
Bostr.7128s0446, Bostr.7128s0472, Bostr.7128s0477, Bostr.7128s0499, Bostr.7128s0508, Bostr.7128s0583, Bostr.7128s0595, Bostr.7128s0606, Bostr.7128s0607, Bostr.7128s0633, Bostr.7128s0639, Bostr.7128s0661, Bostr.7200s0045, Bostr.7200s0046, Bostr.7200s0059, Bostr.7200s0095, Bostr.7200s0104, Bostr.7200s0191, Bostr.7200s0196, Bostr.7305s0003, Bostr.7305s0021, Bostr.7305s0031, Bostr.7305s0070, Bostr.7305s0083, Bostr.7365s0002,
Bostr.7365s0030, Bostr.7365s0055, Bostr.7365s0057, Bostr.7867s0037, Bostr.7867s0148, Bostr.7867s0160, Bostr.7867s0320, Bostr.7867s0418, Bostr.7867s0419, Bostr.7867s0449, Bostr.7867s0451, Bostr.7867s0478, Bostr.7867s0491, Bostr.7867s0512, Bostr.7867s0513, Bostr.7867s0573, Bostr.7867s0575, Bostr.7867s0580, Bostr.7867s0605, Bostr.7867s0608, Bostr.7867s0631, Bostr.7867s0652, Bostr.7867s0657, Bostr.7867s0689, Bostr.7867s0724,
Bostr.7867s0739, Bostr.7867s0763, Bostr.7867s0781, Bostr.7867s0794, Bostr.7867s0799, Bostr.7867s0800, Bostr.7867s0828, Bostr.7867s0830, Bostr.7867s0834, Bostr.7867s0844, Bostr.7867s0849, Bostr.7867s0877, Bostr.7867s0883, Bostr.7867s0927, Bostr.7867s0975, Bostr.7867s0976, Bostr.7867s1034, Bostr.7867s1070, Bostr.7867s1084, Bostr.7867s1135, Bostr.7867s1139, Bostr.7867s1209, Bostr.7867s1225, Bostr.7867s1251, Bostr.7867s1272,
Bostr.7867s1317, Bostr.7867s1342, Bostr.7867s1343, Bostr.7867s1344, Bostr.7867s1389, Bostr.7867s1398, Bostr.7867s1403, Bostr.7867s1407, Bostr.7867s1423, Bostr.7867s1509, Bostr.7867s1527, Bostr.7867s1532, Bostr.7867s1581, Bostr.7867s1597, Bostr.7867s1611, Bostr.7903s0005, Bostr.7903s0049, Bostr.7903s0057, Bostr.7903s0058, Bostr.7903s0069, Bostr.7903s0070, Bostr.7903s0072, Bostr.7903s0078, Bostr.7903s0117, Bostr.7903s0130,
Bostr.7903s0131, Bostr.7903s0136, Bostr.7921s0001, Bostr.8169s0029, Bostr.8705s0001, Bostr.8819s0133, Bostr.8819s0147, Bostr.9081s0005, Bostr.9345s0008, Bostr.9345s0010, Bostr.9345s0015, Bostr.9345s0043, Bostr.9345s0046, Bostr.9345s0057, Bostr.9345s0065, Bostr.9600s0008, Bostr.9638s0049

Regulon: Bostr.0568s0320 targets
